Fatty acid beta-oxidation in Acaryochloris thomasi RCC1774

Class: Lipid metabolism. Proteins placed by automatic annotation (unreviewed entries).

Member: long-chain-acyl-CoA dehydrogenase (EC 1.3.8.8); medium-chain acyl-CoA dehydrogenase (EC 1.3.8.7). Genes: fadE_1 (C1752_03978, A0A2W1JDP7)
  a long-chain 2,3-saturated fatty acyl-CoA + oxidized [electron-transfer flavoprotein] + H(+) = a long-chain (2E)-enoyl-CoA + reduced [electron-transfer flavoprotein] [RHEA:17721]
  a medium-chain 2,3-saturated fatty acyl-CoA + oxidized [electron-transfer flavoprotein] + H(+) = a medium-chain (2E)-enoyl-CoA + reduced [electron-transfer flavoprotein] [RHEA:14477]
Member: 3-hydroxyacyl-CoA dehydrogenase (EC 1.1.1.35). Genes: fadN_1 (C1752_03980, A0A2W1JSN4)
  a (3S)-3-hydroxyacyl-CoA + NAD(+) = a 3-oxoacyl-CoA + NADH + H(+) [RHEA:22432]
